Regulon: Peaxi162Scf00031g00144 targets (part 1 of 2)
Species: Petunia axillaris
Database: PlantRegMap
Method: promoter scan with the factor's binding motif, no further support

Genes with the motif in their promoter (1488):
Peaxi162Scf00044g01217 Peaxi162Scf00017g02228 Peaxi162Scf00066g00314 Peaxi162Scf00074g00363 Peaxi162Scf00434g00066 Peaxi162Scf00268g01017 Peaxi162Scf00325g00004 Peaxi162Scf00038g00222 Peaxi162Scf00679g00411 Peaxi162Scf00165g01519 Peaxi162Scf00075g00009 Peaxi162Scf00128g01335 Peaxi162Scf02614g00004 Peaxi162Scf00647g00014 Peaxi162Scf01286g00120 Peaxi162Scf00055t00061 Peaxi162Scf00931g00022 Peaxi162Scf00647g00521 Peaxi162Scf00175g00125 Peaxi162Scf00394g00818 Peaxi162Scf00057g02525 Peaxi162Scf00337g00625 Peaxi162Scf00073g01724 Peaxi162Scf01064g00259 Peaxi162Scf00680g00634
Peaxi162Scf00740g00547 Peaxi162Scf00309g00623 Peaxi162Scf00486t00011 Peaxi162Scf00341g00624 Peaxi162Scf00141g01023 Peaxi162Scf00398g00058 Peaxi162Scf00722g00210 Peaxi162Scf00745g10014 Peaxi162Scf00017g03040 Peaxi162Scf00751g00316 Peaxi162Scf00434g00616 Peaxi162Scf00328g01215 Peaxi162Scf00271g00614 Peaxi162Scf00146g01316 Peaxi162Scf00025g02322 Peaxi162Scf00276g00616 Peaxi162Scf00009g00082 Peaxi162Scf00056g00316 Peaxi162Scf00915g00250 Peaxi162Scf00438g00624 Peaxi162Scf00012g01926 Peaxi162Scf00029g00007 Peaxi162Scf00365g00413 Peaxi162Scf00347g00821 Peaxi162Scf01569g00002
Peaxi162Scf00180g00029 Peaxi162Scf00017g00268 Peaxi162Scf00083g01925 Peaxi162Scf00087g00012 Peaxi162Scf01092g00126 Peaxi162Scf00450g00514 Peaxi162Scf00095g00610 Peaxi162Scf00001g00123 Peaxi162Scf00011g01642 Peaxi162Scf00064g00064 Peaxi162Scf00251g01217 Peaxi162Scf00003g00487 Peaxi162Scf00314g00625 Peaxi162Scf01644g00011 Peaxi162Scf00222g00714 Peaxi162Scf00362g00137 Peaxi162Scf00365g00618 Peaxi162Scf00028g00124 Peaxi162Scf00337g00816 Peaxi162Scf00469g00034 Peaxi162Scf00528g00416 Peaxi162Scf00231g00328 Peaxi162Scf00105g01010 Peaxi162Scf00825g00118 Peaxi162Scf00214g01313
Peaxi162Scf00184g00126 Peaxi162Scf00580g00419 Peaxi162Scf00052g01813 Peaxi162Scf00408g00712 Peaxi162Scf00539g00210 Peaxi162Scf00584g00015 Peaxi162Scf00254g00012 Peaxi162Scf00016g02810 Peaxi162Scf01060g00139 Peaxi162Scf00610g00011 Peaxi162Scf00122g00098 Peaxi162Scf00880g00018 Peaxi162Scf00114g00001 Peaxi162Scf00611g00017 Peaxi162Scf00672g00047 Peaxi162Scf00347g00077 Peaxi162Scf00445g01023 Peaxi162Scf00003g00013 Peaxi162Scf00423g00816 Peaxi162Scf00047g00439 Peaxi162Scf00003g04342 Peaxi162Scf00135g01413 Peaxi162Scf00115g00081 Peaxi162Scf00926g00514 Peaxi162Scf00406g00132
Peaxi162Scf00194g00630 Peaxi162Scf01517g00015 Peaxi162Scf00065g01531 Peaxi162Scf00434g00727 Peaxi162Scf00440g00015 Peaxi162Scf00535g00620 Peaxi162Scf00420g00243 Peaxi162Scf00128g00937 Peaxi162Scf00122g02013 Peaxi162Scf00015g00840 Peaxi162Scf00241g00059 Peaxi162Scf00205g00919 Peaxi162Scf00815g00357 Peaxi162Scf00086g00432 Peaxi162Scf00109g00411 Peaxi162Scf00595g00424 Peaxi162Scf00079t00061 Peaxi162Scf01216g00064 Peaxi162Scf00240g01429 Peaxi162Scf00253g00142 Peaxi162Scf00185g01125 Peaxi162Scf00038g02535 Peaxi162Scf00069g00117 Peaxi162Scf00173g00520 Peaxi162Scf00295g00033
Peaxi162Scf00074g01735 Peaxi162Scf00126g10123 Peaxi162Scf00066g01127 Peaxi162Scf00021g00524 Peaxi162Scf00515g00128 Peaxi162Scf00550g00553 Peaxi162Scf00001g03224 Peaxi162Scf00929g00711 Peaxi162Scf00342g00036 Peaxi162Scf00151g00820 Peaxi162Scf00016g03456 Peaxi162Scf00655g00121 Peaxi162Scf00213g00113 Peaxi162Scf00038g00247 Peaxi162Scf00533g00001 Peaxi162Scf00635g00914 Peaxi162Scf00016g00435 Peaxi162Scf00068g02417 Peaxi162Scf00001g00252 Peaxi162Scf01051g00141 Peaxi162Scf00702g00419 Peaxi162Scf00074g00821 Peaxi162Scf00074g00026 Peaxi162Scf00620g00814 Peaxi162Scf00328g00105
Peaxi162Scf00165g01015 Peaxi162Scf00247g00314 Peaxi162Scf00129g00431 Peaxi162Scf00016g02417 Peaxi162Scf00476g00615 Peaxi162Scf00152g00643 Peaxi162Scf00684g00122 Peaxi162Scf00227g00720 Peaxi162Scf00420g00847 Peaxi162Scf00036g00710 Peaxi162Scf00475g00117 Peaxi162Scf00362g01152 Peaxi162Scf00174g00073 Peaxi162Scf00005g05112 Peaxi162Scf00014g00192 Peaxi162Scf00062g00138 Peaxi162Scf00699g00650 Peaxi162Scf00825g00024 Peaxi162Scf01108g00012 Peaxi162Scf00175g00423 Peaxi162Scf00004g02916 Peaxi162Scf00015g00241 Peaxi162Scf01093g00117 Peaxi162Scf00635g00922 Peaxi162Scf00025g00138
Peaxi162Scf00147t00181 Peaxi162Scf00431g00415 Peaxi162Scf00592g00464 Peaxi162Scf01363g00034 Peaxi162Scf00332g00773 Peaxi162Scf00061g00093 Peaxi162Scf00129g01660 Peaxi162Scf00314g00627 Peaxi162Scf00945g00215 Peaxi162Scf00003g00149 Peaxi162Scf00003g00306 Peaxi162Scf00559g00213 Peaxi162Scf00366g00029 Peaxi162Scf00128g01758 Peaxi162Scf00815g00348 Peaxi162Scf00016g00829 Peaxi162Scf00367g00520 Peaxi162Scf00102g01646 Peaxi162Scf01015g00113 Peaxi162Scf00194g00634 Peaxi162Scf00745g00819 Peaxi162Scf00045g02127 Peaxi162Scf00224g00216 Peaxi162Scf00096g01526 Peaxi162Scf00546g00118
Peaxi162Scf00088g01023 Peaxi162Scf00013g00432 Peaxi162Scf00350g00058 Peaxi162Scf00238g00213 Peaxi162Scf00048t00041 Peaxi162Scf00979g00025 Peaxi162Scf00417g01212 Peaxi162Scf00523g00062 Peaxi162Scf00146g00098 Peaxi162Scf01242g00032 Peaxi162Scf00121g00106 Peaxi162Scf00476g00039 Peaxi162Scf00130g00826 Peaxi162Scf00763g00428 Peaxi162Scf00985g00004 Peaxi162Scf00481g00063 Peaxi162Scf00038g01518 Peaxi162Scf00403g00715 Peaxi162Scf00241g00136 Peaxi162Scf01012g00011 Peaxi162Scf00092g00082 Peaxi162Scf00783g00122 Peaxi162Scf00102g01343 Peaxi162Scf00875g00037 Peaxi162Scf00047g00141
Peaxi162Scf00213g01016 Peaxi162Scf00652g00215 Peaxi162Scf00333g00512 Peaxi162Scf00795g00039 Peaxi162Scf00128g00444 Peaxi162Scf00082g01311 Peaxi162Scf00515g00222 Peaxi162Scf00291g00039 Peaxi162Scf00173g00068 Peaxi162Scf00038g00014 Peaxi162Scf00498g00525 Peaxi162Scf00916g00007 Peaxi162Scf00167g01217 Peaxi162Scf00404g00061 Peaxi162Scf00390g00538 Peaxi162Scf00192g01612 Peaxi162Scf00505g00045 Peaxi162Scf00488g00924 Peaxi162Scf00802g00122 Peaxi162Scf00008g00438 Peaxi162Scf00095g00413 Peaxi162Scf00205g00928 Peaxi162Scf01096g00005 Peaxi162Scf00692g00414 Peaxi162Scf00359g10124
Peaxi162Scf00106g01710 Peaxi162Scf00286g00829 Peaxi162Scf00150g00711 Peaxi162Scf00608g00319 Peaxi162Scf00071g00429 Peaxi162Scf00145g01311 Peaxi162Scf00011g00216 Peaxi162Scf00001g00412 Peaxi162Scf00074g01528 Peaxi162Scf00335g00087 Peaxi162Scf00428g00615 Peaxi162Scf00192g00920 Peaxi162Scf00246g01119 Peaxi162Scf00254g00421 Peaxi162Scf01111g00113 Peaxi162Scf00010g00344 Peaxi162Scf00154g00326 Peaxi162Scf00201g00422 Peaxi162Scf00152g01342 Peaxi162Scf00123g01014 Peaxi162Scf00384g00421 Peaxi162Scf00016g02336 Peaxi162Scf01424g00013 Peaxi162Scf00803g00218 Peaxi162Scf00410g00019
Peaxi162Scf00089g01230 Peaxi162Scf00344g02023 Peaxi162Scf00378g00416 Peaxi162Scf00015g00058 Peaxi162Scf01691g00007 Peaxi162Scf00003g00473 Peaxi162Scf00740g00331 Peaxi162Scf00946g00028 Peaxi162Scf00002g00389 Peaxi162Scf00299g10118 Peaxi162Scf00259g00710 Peaxi162Scf00165g01517 Peaxi162Scf00015g02810 Peaxi162Scf00338g00627 Peaxi162Scf00395g00717 Peaxi162Scf01336g00018 Peaxi162Scf00515g00029 Peaxi162Scf00766g00210 Peaxi162Scf00461g00116 Peaxi162Scf00272g00002 Peaxi162Scf00034g00110 Peaxi162Scf00302g00113 Peaxi162Scf00065g00099 Peaxi162Scf00188g00106 Peaxi162Scf00259g00051
Peaxi162Scf00361g00612 Peaxi162Scf00015g02216 Peaxi162Scf00608g00008 Peaxi162Scf00299g00546 Peaxi162Scf00017g02717 Peaxi162Scf00732g00435 Peaxi162Scf00134g01213 Peaxi162Scf00192g00720 Peaxi162Scf00051g01514 Peaxi162Scf01073g00115 Peaxi162Scf00919g00310 Peaxi162Scf00207g00511 Peaxi162Scf00027g02616 Peaxi162Scf00854g00110 Peaxi162Scf00915g00122 Peaxi162Scf00153g00217 Peaxi162Scf00265g00714 Peaxi162Scf00378g00417 Peaxi162Scf00271g00832 Peaxi162Scf00194g00015 Peaxi162Scf00001g10213 Peaxi162Scf00016g02334 Peaxi162Scf01124g00126 Peaxi162Scf00444g00236 Peaxi162Scf00130g00930
Peaxi162Scf00274g00732 Peaxi162Scf00128g00124 Peaxi162Scf00882g00024 Peaxi162Scf00192g01018 Peaxi162Scf00128g00134 Peaxi162Scf00780g00014 Peaxi162Scf00237g00005 Peaxi162Scf01069g10012 Peaxi162Scf00154g00133 Peaxi162Scf00334g00121 Peaxi162Scf00171g00431 Peaxi162Scf00175g00320 Peaxi162Scf00000g00467 Peaxi162Scf00064g01133 Peaxi162Scf00558g00317 Peaxi162Scf00329g00938 Peaxi162Scf00683g00230 Peaxi162Scf01759g00005 Peaxi162Scf00314g00840 Peaxi162Scf00753g00008 Peaxi162Scf00243g00151 Peaxi162Scf00003g02335 Peaxi162Scf01260g00117 Peaxi162Scf00698g00117 Peaxi162Scf00253g01410
Peaxi162Scf00176g01638 Peaxi162Scf00188g00134 Peaxi162Scf00160g00069 Peaxi162Scf00341g00819 Peaxi162Scf00016g03328 Peaxi162Scf00074g01320 Peaxi162Scf00463g00121 Peaxi162Scf00010g00374 Peaxi162Scf00032g00077 Peaxi162Scf00031g00822 Peaxi162Scf00458g00011 Peaxi162Scf00170g00816 Peaxi162Scf00788g00033 Peaxi162Scf00094g01810 Peaxi162Scf02065g00005 Peaxi162Scf00019g00184 Peaxi162Scf00013g00007 Peaxi162Scf00126g00141 Peaxi162Scf00357g00114 Peaxi162Scf00439g00082 Peaxi162Scf00039g00141 Peaxi162Scf00825g00310 Peaxi162Scf00017g02914 Peaxi162Scf00006g00433 Peaxi162Scf00192g00721
Peaxi162Scf00194g00934 Peaxi162Scf00081g01321 Peaxi162Scf01218g00005 Peaxi162Scf00422g00510 Peaxi162Scf00108g00911 Peaxi162Scf01100g00012 Peaxi162Scf00145g00117 Peaxi162Scf00103g01310 Peaxi162Scf00231g01116 Peaxi162Scf00616g00316 Peaxi162Scf00546g00021 Peaxi162Scf00071g01413 Peaxi162Scf00377g00725 Peaxi162Scf01195g00116 Peaxi162Scf00002g02715 Peaxi162Scf01054g00016 Peaxi162Scf00525g00411 Peaxi162Scf00238g00217 Peaxi162Scf00016g03437 Peaxi162Scf00325g00015 Peaxi162Scf00020g00731 Peaxi162Scf00393g00051 Peaxi162Scf00051g00621 Peaxi162Scf00638g00419 Peaxi162Scf00011g01123
Peaxi162Scf00544g00922 Peaxi162Scf00358g00029 Peaxi162Scf01479g00014 Peaxi162Scf00993g00338 Peaxi162Scf00550g00052 Peaxi162Scf00569g00053 Peaxi162Scf01142g00019 Peaxi162Scf00373t00083 Peaxi162Scf00704g00002 Peaxi162Scf01039g00135 Peaxi162Scf00688g00362 Peaxi162Scf01012g00123 Peaxi162Scf00089g01132 Peaxi162Scf00437g00635 Peaxi162Scf00827g00065 Peaxi162Scf00429g00211 Peaxi162Scf00001t00491 Peaxi162Scf00597g00826 Peaxi162Scf00094g01120 Peaxi162Scf01312g00057 Peaxi162Scf00084g00314 Peaxi162Scf00390g00125 Peaxi162Scf00378g00813 Peaxi162Scf00110g00912 Peaxi162Scf00177g00417
Peaxi162Scf00345g00619 Peaxi162Scf00901g00045 Peaxi162Scf00415g00213 Peaxi162Scf00353g00735 Peaxi162Scf00074g01720 Peaxi162Scf00015g00145 Peaxi162Scf00457g00054 Peaxi162Scf00088g00077 Peaxi162Scf00025g00263 Peaxi162Scf00521t00011 Peaxi162Scf00058g00086 Peaxi162Scf00020g00194 Peaxi162Scf00900g00016 Peaxi162Scf00440g00111 Peaxi162Scf00019g02120 Peaxi162Scf01372g00023 Peaxi162Scf00089g01844 Peaxi162Scf00689g00017 Peaxi162Scf00066g00613 Peaxi162Scf00000g01611 Peaxi162Scf00454g10013 Peaxi162Scf00831g00110 Peaxi162Scf00586g00512 Peaxi162Scf00357g00065 Peaxi162Scf00210g00153
Peaxi162Scf00048g00171 Peaxi162Scf01066g00015 Peaxi162Scf00263g00927 Peaxi162Scf00691g00215 Peaxi162Scf00624g00914 Peaxi162Scf01397g00001 Peaxi162Scf00572g00216 Peaxi162Scf00399g00810 Peaxi162Scf00045g00634 Peaxi162Scf00076g00920 Peaxi162Scf00249g00062 Peaxi162Scf00028g00194 Peaxi162Scf00486g00089 Peaxi162Scf01013g00127 Peaxi162Scf00209g00516 Peaxi162Scf00469g00312 Peaxi162Scf00075g01928 Peaxi162Scf00074g00082 Peaxi162Scf01038g00005 Peaxi162Scf00746g00039 Peaxi162Scf00779g00412 Peaxi162Scf00073g00132 Peaxi162Scf00017g00614 Peaxi162Scf00128g00454 Peaxi162Scf00330g00710
Peaxi162Scf00282g00338 Peaxi162Scf00486g00116 Peaxi162Scf00848g00317 Peaxi162Scf00218g00178 Peaxi162Scf00828g00118 Peaxi162Scf00089g00242 Peaxi162Scf00263g00417 Peaxi162Scf02754g10013 Peaxi162Scf00068g02513 Peaxi162Scf00189g00920 Peaxi162Scf00038g00918 Peaxi162Scf00441g00414 Peaxi162Scf00528g00121 Peaxi162Scf00377g00210 Peaxi162Scf00549g00022 Peaxi162Scf00546g00007 Peaxi162Scf00089g00334 Peaxi162Scf00198g00098 Peaxi162Scf00516g00645 Peaxi162Scf00398g00720 Peaxi162Scf00207g00514 Peaxi162Scf00804g00017 Peaxi162Scf00007g00811 Peaxi162Scf00375g00035 Peaxi162Scf00065g01031
Peaxi162Scf00745g00846 Peaxi162Scf00001g00525 Peaxi162Scf00218g00714 Peaxi162Scf00526g00069 Peaxi162Scf00149g00052 Peaxi162Scf00016g01521 Peaxi162Scf00207g01364 Peaxi162Scf00872g00110 Peaxi162Scf00005g01610 Peaxi162Scf00810g00008 Peaxi162Scf00684g00565 Peaxi162Scf01013g00123 Peaxi162Scf00000g00214 Peaxi162Scf00095g00525 Peaxi162Scf00020g02136 Peaxi162Scf00802g00236 Peaxi162Scf00168g00312 Peaxi162Scf00371g00017 Peaxi162Scf00252g00221 Peaxi162Scf00038g01028 Peaxi162Scf00192g00836 Peaxi162Scf00127g00127 Peaxi162Scf00056g00123 Peaxi162Scf01313g00027 Peaxi162Scf00325g00012
Peaxi162Scf00753g00012 Peaxi162Scf00183g00717 Peaxi162Scf00469g00138 Peaxi162Scf00207g01035 Peaxi162Scf00959g00414 Peaxi162Scf00014g01720 Peaxi162Scf00254g00041 Peaxi162Scf00390g00821 Peaxi162Scf00107g02025 Peaxi162Scf00207g01238 Peaxi162Scf00582g00084 Peaxi162Scf00066g00072 Peaxi162Scf00362g00411 Peaxi162Scf00104g01210 Peaxi162Scf00045g00631 Peaxi162Scf00103g00144 Peaxi162Scf00128g01523 Peaxi162Scf00140g00066 Peaxi162Scf00783g00018 Peaxi162Scf00975t00011 Peaxi162Scf00130g00831 Peaxi162Scf00167g01124 Peaxi162Scf00016g00034 Peaxi162Scf00991t00032 Peaxi162Scf00314g00437
Peaxi162Scf00268g00069 Peaxi162Scf00038g00519 Peaxi162Scf00089g01438 Peaxi162Scf03393g00016 Peaxi162Scf00007g00831 Peaxi162Scf00433g00412 Peaxi162Scf00311g01420 Peaxi162Scf00813g00002 Peaxi162Scf00424g00032 Peaxi162Scf03648g00022 Peaxi162Scf00042g02520 Peaxi162Scf00075g01235 Peaxi162Scf00182g00009 Peaxi162Scf00362g11100 Peaxi162Scf00089g01026 Peaxi162Scf40203g00005 Peaxi162Scf00235g00321 Peaxi162Scf00450g00035 Peaxi162Scf00929g00412 Peaxi162Scf00620g00121 Peaxi162Scf00376g00130 Peaxi162Scf00004g00263 Peaxi162Scf00046g00819 Peaxi162Scf00069g02235 Peaxi162Scf00472g00414
Peaxi162Scf00408g00839 Peaxi162Scf01175g00017 Peaxi162Scf00034g00147 Peaxi162Scf00594g00311 Peaxi162Scf00074g01028 Peaxi162Scf00015g00942 Peaxi162Scf00025g01319 Peaxi162Scf00684g00227 Peaxi162Scf00490g00311 Peaxi162Scf00916g00135 Peaxi162Scf00148g00088 Peaxi162Scf00197g00052 Peaxi162Scf00136g01213 Peaxi162Scf00913g00110 Peaxi162Scf00074g01135 Peaxi162Scf00323g00616 Peaxi162Scf00130g00726 Peaxi162Scf00011g00029 Peaxi162Scf00026g03113 Peaxi162Scf00121g00414 Peaxi162Scf00194g01048 Peaxi162Scf01227g00032 Peaxi162Scf00228g00514 Peaxi162Scf01084g00013 Peaxi162Scf00907g00023
Peaxi162Scf00635g00714 Peaxi162Scf00284g00418 Peaxi162Scf01890g00025 Peaxi162Scf01141g00035 Peaxi162Scf00367g00519 Peaxi162Scf00714g00427 Peaxi162Scf00117g00418 Peaxi162Scf01070g00124 Peaxi162Scf00718t00041 Peaxi162Scf00100g00714 Peaxi162Scf00266g00081 Peaxi162Scf00102g01854 Peaxi162Scf00136g02012 Peaxi162Scf00377g00830 Peaxi162Scf00328g00022 Peaxi162Scf00066g00134 Peaxi162Scf00139g00098 Peaxi162Scf01079g00216 Peaxi162Scf01302g00033 Peaxi162Scf00037g00924 Peaxi162Scf00003g03510 Peaxi162Scf00007g02858 Peaxi162Scf00228g00059 Peaxi162Scf00814g00225 Peaxi162Scf01312g00009
Peaxi162Scf00112g01717 Peaxi162Scf00005g04713 Peaxi162Scf00673g00021 Peaxi162Scf00045g00722 Peaxi162Scf01452g00006 Peaxi162Scf00089g00122 Peaxi162Scf00304g01221 Peaxi162Scf00894g00009 Peaxi162Scf00041g00434 Peaxi162Scf00320g00123 Peaxi162Scf00831g00037 Peaxi162Scf00364g10015 Peaxi162Scf00332g00512 Peaxi162Scf00207g01631 Peaxi162Scf00137t00201 Peaxi162Scf00120g00213 Peaxi162Scf00445g00105 Peaxi162Scf00062g00921 Peaxi162Scf00285g00820 Peaxi162Scf00916g00217 Peaxi162Scf00209g00130 Peaxi162Scf00173g00511 Peaxi162Scf00468g00023 Peaxi162Scf00894g00027 Peaxi162Scf00042g01217
Peaxi162Scf00384g00013 Peaxi162Scf00264g00010 Peaxi162Scf00195g00099 Peaxi162Scf00922g00319 Peaxi162Scf00589g00417 Peaxi162Scf00006g00211 Peaxi162Scf00062g00166 Peaxi162Scf00011g00636 Peaxi162Scf00119g00073 Peaxi162Scf00092g01013 Peaxi162Scf00322g00914 Peaxi162Scf00152g00242 Peaxi162Scf00595g00423 Peaxi162Scf00328g00129 Peaxi162Scf00626g00614 Peaxi162Scf00362g01176 Peaxi162Scf00254g00712 Peaxi162Scf00045g00729 Peaxi162Scf00439g00064 Peaxi162Scf00419g00024 Peaxi162Scf00199t00021 Peaxi162Scf00088g00125 Peaxi162Scf00132g00521 Peaxi162Scf00073g02342 Peaxi162Scf00795g00018
Peaxi162Scf00017g00315 Peaxi162Scf01375g00012 Peaxi162Scf00179g00059 Peaxi162Scf00439g00071 Peaxi162Scf00699g00520 Peaxi162Scf01313g00119 Peaxi162Scf00010g00517 Peaxi162Scf00463g00127 Peaxi162Scf00111g00823 Peaxi162Scf00017g03211 Peaxi162Scf00016g10154 Peaxi162Scf00037g00513 Peaxi162Scf00786g00324 Peaxi162Scf01838g00019 Peaxi162Scf00007g00033 Peaxi162Scf00442g00029 Peaxi162Scf00329g00933 Peaxi162Scf00002g00534 Peaxi162Scf00128g01137 Peaxi162Scf00389g00942 Peaxi162Scf00151g00022 Peaxi162Scf00237g00149 Peaxi162Scf00051g00105 Peaxi162Scf01172g00031 Peaxi162Scf00038g01525
Peaxi162Scf00107g02024 Peaxi162Scf00585g00028 Peaxi162Scf00329g00929 Peaxi162Scf00003g04025 Peaxi162Scf00016g03459 Peaxi162Scf00003g00267 Peaxi162Scf00890g00113 Peaxi162Scf00166g00626 Peaxi162Scf00450g00127 Peaxi162Scf01122g00020 Peaxi162Scf00271g00833 Peaxi162Scf00357g00013 Peaxi162Scf00362g00643 Peaxi162Scf00904g00119 Peaxi162Scf00973g00315 Peaxi162Scf00542t00061 Peaxi162Scf00288g00005 Peaxi162Scf00740g00141 Peaxi162Scf01039g00019 Peaxi162Scf00102g01140 Peaxi162Scf00137g00313 Peaxi162Scf00944g00149 Peaxi162Scf00225g00017 Peaxi162Scf00462g00044 Peaxi162Scf00286g00018
Peaxi162Scf00010g00351 Peaxi162Scf00444g00008 Peaxi162Scf00079g00194 Peaxi162Scf00673g00111 Peaxi162Scf00071g00228 Peaxi162Scf00763g00326 Peaxi162Scf00011g00744 Peaxi162Scf01276g00037 Peaxi162Scf00160g00521 Peaxi162Scf00082g10217 Peaxi162Scf01161g00322 Peaxi162Scf00076g01048 Peaxi162Scf00131g00510 Peaxi162Scf00116g00510 Peaxi162Scf00274g00057 Peaxi162Scf00011g00138 Peaxi162Scf00420g00853 Peaxi162Scf00338g00218 Peaxi162Scf00274g00351 Peaxi162Scf00646g00319 Peaxi162Scf00288g01016 Peaxi162Scf00045g01824 Peaxi162Scf00665g00146 Peaxi162Scf00274g00026 Peaxi162Scf00038g02650
